Pathway: Carbon fixation in photosynthetic organisms - Acidianus sp. HS-5
KEGG pathway acih00710
Organism: Acidianus sp. HS-5 (Prokaryotes > Archaea > Thermoproteota > Acidianus)
Projected from a reference pathway through KEGG orthologs, so not all of it need apply to this organism.
Class: Metabolism > Energy metabolism

CAM (Crassulacean acid metabolism), dark (module M00168, complete in this genome):
1. Phosphoenolpyruvate + CO2 => Oxaloacetate. Orthophosphate + Oxaloacetate <=> H2O + Phosphoenolpyruvate + CO2 (R00345, EC 4.1.1.31). Catalysed by phosphoenolpyruvate carboxylase: HS5_11860.
2. Oxaloacetate => (S)-Malate. (S)-Malate + NAD+ <=> Oxaloacetate + NADH + H+ (R00342, EC 1.1.1.37). Catalysed by malate dehydrogenase: HS5_15980.

Further reactions:
  3-Phospho-D-glycerate => 3-Phospho-D-glyceroyl phosphate. ATP + 3-Phospho-D-glycerate <=> ADP + 3-Phospho-D-glyceroyl phosphate (R01512, EC 2.7.2.3). Catalysed by phosphoglycerate kinase: HS5_27100.
  3-Phospho-D-glyceroyl phosphate => D-Glyceraldehyde 3-phosphate. D-Glyceraldehyde 3-phosphate + Orthophosphate + NAD+ <=> 3-Phospho-D-glyceroyl phosphate + NADH + H+ (R01061, EC 1.2.1.59). Catalysed by glyceraldehyde-3-phosphate dehydrogenase (NAD(P)+) (phosphorylating): HS5_27090.
  3-Phospho-D-glyceroyl phosphate => D-Glyceraldehyde 3-phosphate. D-Glyceraldehyde 3-phosphate + Orthophosphate + NADP+ <=> 3-Phospho-D-glyceroyl phosphate + NADPH + H+ (R01063, EC 1.2.1.59). Catalysed by glyceraldehyde-3-phosphate dehydrogenase (NAD(P)+) (phosphorylating): HS5_27090.
  D-Glyceraldehyde 3-phosphate <=> Glycerone phosphate (R01015, EC 5.3.1.1). Catalysed by triosephosphate isomerase (TIM): HS5_22770.
  D-Glyceraldehyde 3-phosphate + Glycerone phosphate => D-Fructose 1,6-bisphosphate. D-Fructose 1,6-bisphosphate <=> Glycerone phosphate + D-Glyceraldehyde 3-phosphate (R01068, EC 4.1.2.13). Catalysed by fructose-bisphosphate aldolase, class I: HS5_24710.
  D-Fructose 6-phosphate + D-Glyceraldehyde 3-phosphate <=> D-Erythrose 4-phosphate + D-Xylulose 5-phosphate (R01067, EC 2.2.1.1). Catalysed by transketolase: HS5_26180, HS5_26190.
  D-Erythrose 4-phosphate + Glycerone phosphate => Sedoheptulose 1,7-bisphosphate. Sedoheptulose 1,7-bisphosphate <=> Glycerone phosphate + D-Erythrose 4-phosphate (R01829, EC 4.1.2.13). Catalysed by fructose-bisphosphate aldolase, class I: HS5_24710.
  Sedoheptulose 7-phosphate + D-Glyceraldehyde 3-phosphate <=> D-Ribose 5-phosphate + D-Xylulose 5-phosphate (R01641, EC 2.2.1.1). Catalysed by transketolase: HS5_26180, HS5_26190.
  D-Ribose 5-phosphate <=> D-Ribulose 5-phosphate (R01056, EC 5.3.1.6). Catalysed by ribose 5-phosphate isomerase A: HS5_21630.

Modules complete in this genome:
  CAM (Crassulacean acid metabolism), dark (M00168)
